One subsystem of AGORA2 Lachnospiraceae nov ERR2221151, a genome-scale metabolic model of Lachnospiraceae nov ERR2221151, version 2.01: 6 reactions and 11 genes.
Reactions are grouped by the subsystem they have in other AGORA2 strains.

- D-Fructose 1-phosphate <=> Dihydroxyacetone phosphate + D-Glyceraldehyde in the cytoplasm. D-Fructose 1-Phosphate D-Glyceraldehyde-3-Phosphate-Lyase (EC 4.1.2.13), encoded by ERR2221151.contigs.RAST.CDS.1266 or ERR2221151.contigs.RAST.CDS.483 or ERR2221151.contigs.RAST.CDS.5670.
- GDP-alpha-D-mannose(2-) => GDP-4-dehydro-6-deoxy-alpha-D-mannose(2-) + Water in the cytoplasm. GDP-D-Mannose Dehydratase (EC 4.2.1.47), encoded by ERR2221151.contigs.RAST.CDS.4924 or ERR2221151.contigs.RAST.CDS.4975.
- D-Mannose 6-phosphate <=> D-Fructose 6-phosphate in the cytoplasm. Mannose-6-Phosphate Isomerase (EC 5.3.1.8), encoded by ERR2221151.contigs.RAST.CDS.3984.
- Nicotinamide adenine dinucleotide + D-glucitol => D-Fructose + proton + Nicotinamide adenine dinucleotide - reduced in the cytoplasm. D-Sorbitol Dehydrogenase (D-Fructose Producing) (EC 1.1.1.14, 1.1.1.15), encoded by ERR2221151.contigs.RAST.CDS.5249 or ERR2221151.contigs.RAST.CDS.5664.
- ATP + D-Fructose => ADP + D-Fructose 6-phosphate + proton in the cytoplasm. Hexokinase (D-Fructose:ATP) (EC 2.7.1.1, 2.7.1.4), encoded by ERR2221151.contigs.RAST.CDS.552 or ERR2221151.contigs.RAST.CDS.1373.
- Nicotinamide adenine dinucleotide phosphate - reduced + L-Sorbose 1-phosphate <=> Nicotinamide adenine dinucleotide phosphate + D-Sorbitol 6-phosphate in the cytoplasm. L-sorbose 1-phosphate reductase (EC 1.1.1.-), encoded by ERR2221151.contigs.RAST.CDS.4749.

Genes: ERR2221151.contigs.RAST.CDS.1266, ERR2221151.contigs.RAST.CDS.483, ERR2221151.contigs.RAST.CDS.5670, ERR2221151.contigs.RAST.CDS.4924, ERR2221151.contigs.RAST.CDS.4975, ERR2221151.contigs.RAST.CDS.552, ERR2221151.contigs.RAST.CDS.1373, ERR2221151.contigs.RAST.CDS.3984, ERR2221151.contigs.RAST.CDS.5249, ERR2221151.contigs.RAST.CDS.5664, ERR2221151.contigs.RAST.CDS.4749

Subsystem: Fructose and mannose metabolism